Organism: Pangasianodon hypophthalmus. Proteins placed by automatic annotation (unreviewed entries).

Other members. Genes: PHYPO_G00178500 (A0A5N5PRA2)

Pathway: steroid biosynthesis (lipid metabolism) in Pangasianodon hypophthalmus.
